Pathway: Ribosome - Azospirillum sp. TSH100
KEGG pathway azs03010
Organism: Azospirillum sp. TSH100 (Prokaryotes > Bacteria > Alphaproteobacteria > Azospirillum)
Derived from the reference map by orthology, which does not show that the pathway is active here.
Class: Genetic Information Processing > Translation

[Genes]
E6C72_03935: 16S ribosomal RNA [K01977]
E6C72_06330: 16S ribosomal RNA [K01977]
E6C72_13110: 16S ribosomal RNA [K01977]
E6C72_17245: 16S ribosomal RNA [K01977]
E6C72_17460: 16S ribosomal RNA [K01977]
E6C72_18495: 16S ribosomal RNA [K01977]
E6C72_20085: 16S ribosomal RNA [K01977]
E6C72_25285: 16S ribosomal RNA [K01977]
E6C72_28755: 16S ribosomal RNA [K01977]
E6C72_03920: 23S ribosomal RNA [K01980]
E6C72_06345: 23S ribosomal RNA [K01980]
E6C72_13105: 23S ribosomal RNA [K01980]
E6C72_17260: 23S ribosomal RNA [K01980]
E6C72_17475: 23S ribosomal RNA [K01980]
E6C72_18480: 23S ribosomal RNA [K01980]
E6C72_20100: 23S ribosomal RNA [K01980]
E6C72_25270: 23S ribosomal RNA [K01980]
E6C72_28770: 23S ribosomal RNA [K01980]
rrf (E6C72_03915): 5S ribosomal RNA [K01985]
rrf (E6C72_06350): 5S ribosomal RNA [K01985]
rrf (E6C72_17265): 5S ribosomal RNA [K01985]
rrf (E6C72_17480): 5S ribosomal RNA [K01985]
rrf (E6C72_18475): 5S ribosomal RNA [K01985]
rrf (E6C72_20105): 5S ribosomal RNA [K01985]
rrf (E6C72_25265): 5S ribosomal RNA [K01985]
rrf (E6C72_28775): 5S ribosomal RNA [K01985]
E6C72_03150: 30S ribosomal protein S1 [K02945]
rpsB (E6C72_11315): 30S ribosomal protein S2 [K02967]
rpsC (E6C72_06900): 30S ribosomal protein S3 [K02982]
rpsD (E6C72_01750): 30S ribosomal protein S4 [K02986]
E6C72_06955: 30S ribosomal protein S5 [K02988]
E6C72_11585: 30S ribosomal protein S6 [K02990]
rpsG (E6C72_06850): 30S ribosomal protein S7 [K02992]
rpsH (E6C72_06940): 30S ribosomal protein S8 [K02994]
rpsI (E6C72_15245): 30S ribosomal protein S9 [K02996]
rpsJ (E6C72_06865): 30S ribosomal protein S10 [K02946]
rpsK (E6C72_12480): 30S ribosomal protein S11 [K02948]
rpsL (E6C72_06845): 30S ribosomal protein S12 [K02950]
rpsM (E6C72_12485): 30S ribosomal protein S13 [K02952]
rpsN (E6C72_06935): 30S ribosomal protein S14 [K02954]
rpsO (E6C72_04265): 30S ribosomal protein S15 [K02956]
rpsP (E6C72_06530): 30S ribosomal protein S16 [K02959]
rpsQ (E6C72_06915): 30S ribosomal protein S17 [K02961]
rpsR (E6C72_11590): 30S ribosomal protein S18 [K02963]
rpsS (E6C72_06890): 30S ribosomal protein S19 [K02965]
E6C72_05300: 30S ribosomal protein S20 [K02968]
rpsU (E6C72_12665): 30S ribosomal protein S21 [K02970]
E6C72_06820: 50S ribosomal protein L1 [K02863]
rplB (E6C72_06885): 50S ribosomal protein L2 [K02886]
E6C72_06870: 50S ribosomal protein L3 [K02906]
rplD (E6C72_06875): 50S ribosomal protein L4 [K02926]
rplE (E6C72_06930): 50S ribosomal protein L5 [K02931]
E6C72_06945: 50S ribosomal protein L6 [K02933]
E6C72_11600: 50S ribosomal protein L9 [K02939]
E6C72_06825: 50S ribosomal protein L10 [K02864]
rplK (E6C72_06815): 50S ribosomal protein L11 [K02867]
E6C72_06830: 50S ribosomal protein L7/L12 [K02935]
rplM (E6C72_15250): 50S ribosomal protein L13 [K02871]
rplN (E6C72_06920): 50S ribosomal protein L14 [K02874]
E6C72_06965: 50S ribosomal protein L15 [K02876]
rplP (E6C72_06905): 50S ribosomal protein L16 [K02878]
E6C72_12470: 50S ribosomal protein L17 [K02879]
E6C72_06950: 50S ribosomal protein L18 [K02881]
E6C72_06545: 50S ribosomal protein L19 [K02884]
rplT (E6C72_05685): 50S ribosomal protein L20 [K02887]
rplU (E6C72_01605): 50S ribosomal protein L21 [K02888]
E6C72_06895: 50S ribosomal protein L22 [K02890]
E6C72_06880: 50S ribosomal protein L23 [K02892]
E6C72_06925: 50S ribosomal protein L24 [K02895]
E6C72_00160: 50S ribosomal protein L25/general stress protein Ctc [K02897]
E6C72_01610: 50S ribosomal protein L27 [K02899]
E6C72_02840: 50S ribosomal protein L28 [K02902]
E6C72_06910: 50S ribosomal protein L29 [K02904]
rpmD (E6C72_06960): 50S ribosomal protein L30 [K02907]
rpmE (E6C72_01580): 50S ribosomal protein L31 [K02909]
E6C72_08610: 50S ribosomal protein L32 [K02911]
rpmG (E6C72_01015): 50S ribosomal protein L33 [K02913]
E6C72_06550: 50S ribosomal protein L34 [K02914]
rpmI (E6C72_05680): 50S ribosomal protein L35 [K02916]
E6C72_06420: 50S ribosomal protein L36 [K02919]
